Organism: Sphingobium yanoikuyae ATCC 51230. Proteins placed by automatic annotation (unreviewed entries).

Sub-pathway: XMP from IMP
Step 1 of 1: IMP dehydrogenase (EC 1.1.1.205). Genes: guaB (HMPREF9718_00978, K9CWK9)
  IMP + NAD(+) + H2O = XMP + NADH + H(+) [RHEA:11708]

Pathway: XMP biosynthesis via de novo pathway (purine metabolism) in Sphingobium yanoikuyae ATCC 51230.
